A KEGG organism pathway
Organism: Sandaracinus amylolyticus (Prokaryotes > Bacteria > Myxococcota > Sandaracinus)
Genes are placed on KEGG's reference pathway by orthology. The organism may not use every step.

## Reactions
- Prostaglandin E2 => Prostaglandin F2alpha. Prostaglandin F2alpha + NADP+ <=> Prostaglandin E2 + NADPH + H+ (R02581, EC 1.1.1.184, 1.1.1.189). Catalysed by carbonyl reductase 1: DB32_006871.

This pathway is Arachidonic acid metabolism - Sandaracinus amylolyticus.
KEGG pathway samy00590
Class: Metabolism > Lipid metabolism
